A KEGG organism pathway
Organism: Jatropha curcas (Barbados nut) (Eukaryotes > Plants > Eudicots > Spurge family)
The steps and any description are KEGG's general ones. This genome's genes are matched to them by orthology.

Reactions:
1D-myo-Inositol 3-phosphate => myo-Inositol. 1D-myo-Inositol 3-phosphate + H2O <=> myo-Inositol + Orthophosphate (R01187, EC 3.1.3.25). Catalysed by myo-inositol-1(or 4)-monophosphatase: IMPL1 (105647921); inositol-phosphate phosphatase / L-galactose 1-phosphate phosphatase / histidinol-phosphatase: IMPL2 (105630124).
myo-Inositol + CDP-diacylglycerol => 1-Phosphatidyl-D-myo-inositol. CDP-diacylglycerol + myo-Inositol <=> CMP + 1-Phosphatidyl-D-myo-inositol (R01802, EC 2.7.8.11). Catalysed by CDP-diacylglycerol--inositol 3-phosphatidyltransferase: 105641794.
1-Phosphatidyl-D-myo-inositol => 1,2-Diacyl-sn-glycerol + Inositol 1-phosphate. 1-Phosphatidyl-D-myo-inositol + H2O <=> Inositol 1-phosphate + 1,2-Diacyl-sn-glycerol (R03332, EC 3.1.4.11). Catalysed by phosphatidylinositol phospholipase C, delta: 105630282, 105630315, 105630322, 105630259, 105630267, 105646265, 105646272.
Inositol 1-phosphate => myo-Inositol. Inositol 1-phosphate + H2O <=> myo-Inositol + Orthophosphate (R01185, EC 3.1.3.25). Catalysed by myo-inositol-1(or 4)-monophosphatase: IMPL1; inositol-phosphate phosphatase / L-galactose 1-phosphate phosphatase / histidinol-phosphatase: IMPL2.
1,2-Diacyl-sn-glycerol => Phosphatidate. ATP + 1,2-Diacyl-sn-glycerol <=> ADP + Phosphatidate (R02240, EC 2.7.1.107). Catalysed by diacylglycerol kinase (ATP): 105632828, 105647007, 105646264, DGK3 (105638295), DGK1 (105640604).
Phosphatidate => CDP-diacylglycerol. CTP + Phosphatidate <=> Diphosphate + CDP-diacylglycerol (R01799, EC 2.7.7.41). Catalysed by phosphatidate cytidylyltransferase: 105633021, 105649263, 105643164.
1-Phosphatidyl-D-myo-inositol => 1-Phosphatidyl-1D-myo-inositol 4-phosphate. ATP + 1-Phosphatidyl-D-myo-inositol <=> ADP + 1-Phosphatidyl-1D-myo-inositol 4-phosphate (R03361, EC 2.7.1.67). Catalysed by phosphatidylinositol 4-kinase A: 105632031; phosphatidylinositol 4-kinase B: 105629582.
1-Phosphatidyl-1D-myo-inositol 4-phosphate => 1-Phosphatidyl-D-myo-inositol 4,5-bisphosphate. ATP + 1-Phosphatidyl-1D-myo-inositol 4-phosphate <=> ADP + 1-Phosphatidyl-D-myo-inositol 4,5-bisphosphate (R03469, EC 2.7.1.68). Catalysed by 1-phosphatidylinositol-4-phosphate 5-kinase: 105633365, PIP5K9 (105642295), 105650265, 105631228, PIP5K2 (105638884).
1-Phosphatidyl-D-myo-inositol 4,5-bisphosphate => D-myo-Inositol 1,4,5-trisphosphate + 1,2-Diacyl-sn-glycerol. 1-Phosphatidyl-D-myo-inositol 4,5-bisphosphate + H2O <=> D-myo-Inositol 1,4,5-trisphosphate + 1,2-Diacyl-sn-glycerol (R03435, EC 3.1.4.11). Catalysed by phosphatidylinositol phospholipase C, delta: 105630282, 105630315, 105630322, 105630259, 105630267, 105646265, 105646272.
1D-myo-Inositol 1,4-bisphosphate => myo-Inositol 4-phosphate. 1D-myo-Inositol 1,3,4-trisphosphate + H2O <=> D-myo-Inositol 3,4-bisphosphate + Orthophosphate (R03427, EC 3.1.3.57). Catalysed by 3'(2'), 5'-bisphosphate nucleotidase / inositol polyphosphate 1-phosphatase: 105632756.
myo-Inositol 4-phosphate => myo-Inositol. myo-Inositol 4-phosphate + H2O <=> myo-Inositol + Orthophosphate (R01186, EC 3.1.3.25). Catalysed by myo-inositol-1(or 4)-monophosphatase: IMPL1; inositol-phosphate phosphatase / L-galactose 1-phosphate phosphatase / histidinol-phosphatase: IMPL2.
1D-myo-Inositol 1,3,4-trisphosphate => D-myo-Inositol 3,4-bisphosphate. 1D-myo-Inositol 1,4-bisphosphate + H2O <=> myo-Inositol 4-phosphate + Orthophosphate (R03393, EC 3.1.3.57). Catalysed by 3'(2'), 5'-bisphosphate nucleotidase / inositol polyphosphate 1-phosphatase: 105632756.
1D-myo-Inositol 1,3,4-trisphosphate => 1D-myo-Inositol 1,3,4,6-tetrakisphosphate. ATP + 1D-myo-Inositol 1,3,4-trisphosphate <=> ADP + 1D-myo-Inositol 1,3,4,6-tetrakisphosphate (R03429, EC 2.7.1.159). Catalysed by inositol-1,3,4-trisphosphate 5/6-kinase / inositol-tetrakisphosphate 1-kinase: 105630780, ITPK1 (105632459).
1D-myo-Inositol 1,3,4,6-tetrakisphosphate => 1D-myo-Inositol 1,3,4,5,6-pentakisphosphate. ATP + 1D-myo-Inositol 1,3,4,6-tetrakisphosphate <=> ADP + 1D-myo-Inositol 1,3,4,5,6-pentakisphosphate (R03478, EC 2.7.1.140). Catalysed by inositol-polyphosphate multikinase: 105648688.
1D-myo-Inositol 1,3,4,5,6-pentakisphosphate => Phytic acid. Phytic acid + ADP <=> 1D-myo-Inositol 1,3,4,5,6-pentakisphosphate + ATP (R05202, EC 2.7.1.158). Catalysed by inositol-pentakisphosphate 2-kinase: 105633830.
Phytic acid => 1-Diphosinositol pentakisphosphate. ATP + Phytic acid <=> ADP + 1-Diphosinositol pentakisphosphate (R05799, EC 2.7.4.24). Catalysed by inositol-hexakisphosphate/diphosphoinositol-pentakisphosphate 1-kinase: 105642524.
5-PP-InsP5 => 1D-myo-Inositol 1,5-bis(diphosphate) 2,3,4,6-tetrakisphosphate. ATP + 5-PP-InsP5 <=> ADP + 1D-myo-Inositol 1,5-bis(diphosphate) 2,3,4,6-tetrakisphosphate (R08964, EC 2.7.4.24). Catalysed by inositol-hexakisphosphate/diphosphoinositol-pentakisphosphate 1-kinase: 105642524.
1D-myo-Inositol 1,3,4,5-tetrakisphosphate => 1D-myo-Inositol 1,3,4,5,6-pentakisphosphate. ATP + 1D-myo-Inositol 1,3,4,5-tetrakisphosphate <=> ADP + 1D-myo-Inositol 1,3,4,5,6-pentakisphosphate (R10953, EC 2.7.1.151). Catalysed by inositol-polyphosphate multikinase: 105648688.
D-myo-Inositol 1,4,5-trisphosphate => 1D-myo-Inositol 1,4,5,6-tetrakisphosphate. ATP + D-myo-Inositol 1,4,5-trisphosphate <=> ADP + 1D-myo-Inositol 1,4,5,6-tetrakisphosphate (R05800, EC 2.7.1.151). Catalysed by inositol-polyphosphate multikinase: 105648688.
1D-myo-Inositol 1,4,5,6-tetrakisphosphate => 1D-myo-Inositol 1,3,4,5,6-pentakisphosphate. ATP + 1D-myo-Inositol 1,4,5,6-tetrakisphosphate <=> ADP + 1D-myo-Inositol 1,3,4,5,6-pentakisphosphate (R05801, EC 2.7.1.151). Catalysed by inositol-polyphosphate multikinase: 105648688.
1-Phosphatidyl-1D-myo-inositol 3-phosphate => 1-Phosphatidyl-D-myo-inositol. 1-Phosphatidyl-1D-myo-inositol 3-phosphate + H2O <=> 1-Phosphatidyl-D-myo-inositol + Orthophosphate (R03363, EC 3.1.3.67). Catalysed by phosphatidylinositol-3,4,5-trisphosphate 3-phosphatase and dual-specificity protein phosphatase PTEN: PEN2 (105628539), 105639764, PTEN1 (105644123).
1-Phosphatidyl-D-myo-inositol => 1-Phosphatidyl-1D-myo-inositol 3-phosphate. ATP + 1-Phosphatidyl-D-myo-inositol <=> ADP + 1-Phosphatidyl-1D-myo-inositol 3-phosphate (R03362, EC 2.7.1.137). Catalysed by phosphatidylinositol 3-kinase: VPS34 (105644608).
1-Phosphatidyl-1D-myo-inositol 3-phosphate => 1-Phosphatidyl-1D-myo-inositol 3,5-bisphosphate. ATP + 1-Phosphatidyl-1D-myo-inositol 3-phosphate <=> ADP + 1-Phosphatidyl-1D-myo-inositol 3,5-bisphosphate (R05802, EC 2.7.1.150). Catalysed by 1-phosphatidylinositol-3-phosphate 5-kinase: FAB1D (105637112), FAB1B (105631330), FAB1C (105634048), 105638021.
1-Phosphatidyl-1D-myo-inositol 3,5-bisphosphate => 1-Phosphatidyl-1D-myo-inositol 5-phosphate. 1-Phosphatidyl-1D-myo-inositol 3,5-bisphosphate + H2O <=> 1-Phosphatidyl-1D-myo-inositol 5-phosphate + Orthophosphate (R10928, EC 3.1.3.95). Catalysed by myotubularin-related protein 1/2: MTM2 (105648328).
Phosphatidylinositol-3,4,5-trisphosphate => 1-Phosphatidyl-D-myo-inositol 4,5-bisphosphate. Phosphatidylinositol-3,4,5-trisphosphate + H2O <=> 1-Phosphatidyl-D-myo-inositol 4,5-bisphosphate + Orthophosphate (R04513, EC 3.1.3.67). Catalysed by phosphatidylinositol-3,4,5-trisphosphate 3-phosphatase and dual-specificity protein phosphatase PTEN: PEN2, 105639764, PTEN1.
1-Phosphatidyl-1D-myo-inositol 4-phosphate => 1,2-Diacyl-sn-glycerol + 1D-myo-Inositol 1,4-bisphosphate. 1-Phosphatidyl-1D-myo-inositol 4-phosphate + H2O <=> 1D-myo-Inositol 1,4-bisphosphate + 1,2-Diacyl-sn-glycerol (R10952, EC 3.1.4.11). Catalysed by phosphatidylinositol phospholipase C, delta: 105630282, 105630315, 105630322, 105630259, 105630267, 105646265, 105646272.
1-Phosphatidyl-1D-myo-inositol 4-phosphate => 1-Phosphatidyl-D-myo-inositol. 1-Phosphatidyl-1D-myo-inositol 4-phosphate + H2O <=> 1-Phosphatidyl-D-myo-inositol + Orthophosphate (R11680, EC 3.1.3.-). Catalysed by phosphatidylinositol 4-phosphatase: 105628557, SAC8 (105646574).
1-Phosphatidyl-D-myo-inositol => 1-Phosphatidyl-1D-myo-inositol 5-phosphate. ATP + 1-Phosphatidyl-D-myo-inositol <=> ADP + 1-Phosphatidyl-1D-myo-inositol 5-phosphate (R10951, EC 2.7.1.150). Catalysed by 1-phosphatidylinositol-3-phosphate 5-kinase: FAB1D, FAB1B, FAB1C, 105638021.

Other genes on the map:
CAM6 (105636126): calmodulin-7 [K02183]
105630949: probable calcium-binding protein CML45 [K02183]
105644079: probable calcium-binding protein CML46 [K02183]
105638771: probable calcium-binding protein CML46 [K02183]
105643554: calcium-binding protein CP1 [K02183]
105649925: calmodulin [K02183]
105640022: calmodulin-7 [K02183]
105640767: probable calcium-binding protein CML46 [K02183]
105638880: probable calcium-binding protein CML29 [K02183]

This pathway is Phosphatidylinositol signaling system - Jatropha curcas (Barbados nut).
KEGG pathway jcu04070
Class: Environmental Information Processing > Signal transduction
